Fe-Mo cofactor biosynthesis in Succinivibrio dextrinosolvens DSM 3072

Class: Cofactor biosynthesis. Proteins placed by automatic annotation (unreviewed entries).

Other members. Genes: SAMN02745213_00847 (A0A1T4V5Y7)
